Glyoxylate cycle in Streptomyces pristinaespiralis ATCC 25486

Class: Carbohydrate metabolism. Proteins placed by automatic annotation (unreviewed entries).

Sub-pathway: (S)-malate from isocitrate
Step 2 of 2: malate synthase (EC 2.3.3.9). Genes: SSDG_03668 (B5HEY1)
  glyoxylate + acetyl-CoA + H2O = (S)-malate + CoA + H(+) [RHEA:18181]
